Starch and sucrose metabolism in unclassified RF39 Mollicutes (metagenomic species pangenome msp_1252)
Subsystem of Gut microbiome atlas model msp_1252, a genome-scale metabolic model of unclassified RF39 Mollicutes (metagenomic species pangenome msp_1252). It holds 5 reactions.
The model file names no subsystems; reactions are grouped by the subsystem or pathway that their identifiers have in BiGG, VMH, KEGG or MetaCyc, so a group may be only a fragment of its pathway.

reaction | equation | compartment | EC | gene rule | PMID
beta-D-Glucoside glucohydrolase | H2O + CELB -> 2 beta-D-Glucose | cytosol | 3.2.1.21 | - | -
1,4-beta-D-Glucan glucohydrolase | H2O + CELB -> 2 D-Glucose | cytosol | 3.2.1.74, 3.2.1.21 | - | -
1,4-alpha-D-Glucan:orthophosphate alpha-D-glucosyltransferase | Phosphate + H+ + Starch <-> Glucose-1-phosphate + Amylose | cytosol | 2.4.1.1 | - | -
ATP:alpha-D-glucose-1-phosphate adenyltransferase | ATP + Glucose-1-phosphate <-> PPi + ADPglucose | cytosol | 2.7.7.27 | - | -
D-Glucoside glucohydrolase | H2O + D-Glucoside -> D-Glucose + ROH | cytosol | 3.2.1.21 | - | -